Organism: Echinochloa crus-galli

Inferred computationally, by protein orthology, from the curated rice pathway; names of forms and residue numbers follow that pathway's proteins.

Steps:

Reaction 1: 4-coumaroyl-CoA+coumaroyl-CoA+malonyl-CoA->bis-noryangonin+coenzyme A+CO2
Inputs: 4-coumaroyl-CoA + coumaroyl-CoA + Mal-CoA
Outputs: bis-noryangonin + CO2 + CoA-SH
Takes place in: cytosol
Enzyme or catalyst: Homologues of chalcone synthase (LOC_OS07G11440.1), acyltransferase activity, transferring groups other than amino-acyl groups (EC 2.3.1)
Where:
  Mal-CoA = malonyl-CoA(5-)
  CoA-SH = coenzyme A(4-)
  Homologues of chalcone synthase (LOC_OS07G11440.1) = any of scaffold7.441, scaffold68.295

Members (2): scaffold68.295, scaffold7.441

These steps make up the pathway: Resveratrol biosynthesis
Plant Reactome R-ECG-1119630; GO: stilbene biosynthetic process (GO:0009811)

Part of: Secondary metabolism